MapMan bin: RNA processing > RNA homeostasis > mRNA stress granule formation > regulatory protein (UBA1/2) of UBP1 activity
Species: Spirodela polyrhiza
Database: MapMan bin assignment (MapMan store resource 545)
Identifier: 16.4.9.4
Parent bin: RNA processing > RNA homeostasis > mRNA stress granule formation

Genes assigned to this bin (6):
spipo15g0006600 spipo18g0012600 spipo22g0020700 spipo26g0018400 spipo4g0018200 spipo6g0055500
